Dimethylallyl diphosphate biosynthesis in Dyadobacter flavalbus

Class: Isoprenoid biosynthesis. Proteins placed by automatic annotation (unreviewed entries).

Other members. Genes: FEM33_02905 (A0A5M8R3A8)
